EMBL GEMs Lutimaribacter saemankumensis DSM 28010: Glycine and Serine Metabolism
Organism: Lutimaribacter saemankumensis DSM 28010
8 reactions and 9 genes.
The model file names no subsystems; reactions are grouped by the subsystem or pathway that their identifiers have in BiGG, VMH, KEGG or MetaCyc, so a group may be only a fragment of its pathway.

1. Glycerate kinase, EC 2.7.1.31
   ATP + (R)-Glycerate -> D-Glycerate 2-phosphate + ADP + H+  (cytosol)
   Genes: WP_090027466.1

2. Phosphoglycerate dehydrogenase, EC 1.1.1.95
   3-Phospho-D-glycerate + Nicotinamide adenine dinucleotide -> 3-Phosphohydroxypyruvate + H+ + Nicotinamide adenine dinucleotide - reduced  (cytosol)
   Genes: WP_090029230.1

3. Phosphoserine transaminase, EC 2.6.1.52
   3-Phosphohydroxypyruvate + L-Glutamate -> 2-Oxoglutarate + O-Phospho-L-serine  (cytosol)
   Genes: WP_090029231.1

4. Phosphoserine phosphatase (L-serine), EC 3.1.3.3
   H2O + O-Phospho-L-serine -> Phosphate + L-Serine  (cytosol)
   Genes: WP_090029232.1

5. Glycine hydroxymethyltransferase, reversible, EC 2.1.2.1
   L-Serine + 5,6,7,8-Tetrahydrofolate <-> Glycine + H2O + 5,10-Methylenetetrahydrofolate  (cytosol)
   Genes: WP_090028006.1

6. L-serine deaminase, EC 4.3.1.19
   L-Serine -> Ammonium + Pyruvate  (cytosol)
   Genes: WP_090026718.1 or WP_090029330.1 or WP_090029436.1

7. D-serine deaminase, EC 4.3.1.18
   D-Serine -> Ammonium + Pyruvate  (cytosol)
   Genes: WP_090026718.1

8. L-threonine dehydrogenase, EC 1.1.1.103
   Nicotinamide adenine dinucleotide + L-Threonine -> L-2-Amino-3-oxobutanoate + H+ + Nicotinamide adenine dinucleotide - reduced  (cytosol)
   Genes: WP_090029304.1

Genes: WP_090028006.1, WP_090027466.1, WP_090029230.1, WP_090029231.1, WP_090029232.1, WP_090026718.1, WP_090029330.1, WP_090029436.1, WP_090029304.1